S-adenosyl-L-methionine biosynthesis in Marinitoga piezophila KA3

Class: Amino-acid biosynthesis. Proteins placed by automatic annotation (unreviewed entries).

Sub-pathway: S-adenosyl-L-methionine from L-methionine
Step 1 of 1: methionine adenosyltransferase (EC 2.5.1.6). Genes: metK (Marpi_1094, H2J815)
  L-methionine + ATP + H2O = S-adenosyl-L-methionine + phosphate + diphosphate [RHEA:21080]
